Membrane Lipid Metabolism in Arenimonas oryziterrae DSM 21050 YC6267
Subsystem of EMBL GEMs Arenimonas oryziterrae DSM 21050 YC6267, a genome-scale metabolic model of Arenimonas oryziterrae DSM 21050 YC6267. It holds 56 reactions and 30 genes.
The model file names no subsystems; reactions are grouped by the subsystem or pathway that their identifiers have in BiGG, VMH, KEGG or MetaCyc, so a group may be only a fragment of its pathway.

1. Acyl-CoA dehydrogenase (butanoyl-CoA), EC 1.3.99.3
   Butanoyl-CoA + FAD <-> Crotonoyl-CoA + FADH2  (cytosol)
   Genes: WP_022967904.1 or WP_022968374.1 or WP_022968816.1 or WP_022969012.1 or WP_022969118.1

2. 3-hydroxyacyl-CoA dehydratase (3-hydroxybutanoyl-CoA), EC 4.2.1.55
   (S)-3-Hydroxybutanoyl-CoA <-> Crotonoyl-CoA + H2O  (cytosol)
   Genes: WP_022968017.1 or WP_022968333.1 or WP_051130357.1

3. Acyl-CoA dehydrogenase (hexanoyl-CoA), EC 1.3.99.3
   FAD + Hexanoyl-CoA (n-C6:0CoA) <-> FADH2 + Trans-Hex-2-enoyl-CoA  (cytosol)
   Genes: WP_022967904.1 or WP_022968374.1 or WP_022968816.1 or WP_022969012.1 or WP_022969118.1

4. 3-hydroxyacyl-CoA dehydratase (3-hydroxyhexanoyl-CoA), EC 4.2.1.74
   (S)-3-Hydroxyhexanoyl-CoA <-> H2O + Trans-Hex-2-enoyl-CoA  (cytosol)
   Genes: WP_022968017.1 or WP_022968333.1 or WP_051130357.1

5. Acyl-CoA dehydrogenase (octanoyl-CoA), EC 1.3.99.3
   FAD + Octanoyl-CoA (n-C8:0CoA) <-> FADH2 + Trans-Oct-2-enoyl-CoA  (cytosol)
   Genes: WP_022967904.1 or WP_022968374.1 or WP_022968816.1 or WP_022969012.1 or WP_022969118.1

6. 3-hydroxyacyl-CoA dehydratase (3-hydroxyoctanoyl-CoA), EC 4.2.1.74
   (S)-3-Hydroxyoctanoyl-CoA <-> H2O + Trans-Oct-2-enoyl-CoA  (cytosol)
   Genes: WP_022968017.1 or WP_022968333.1 or WP_051130357.1

7. Acyl-CoA dehydrogenase (dodecanoyl-CoA), EC 1.3.99.3
   Dodecanoyl-CoA (n-C12:0CoA) + FAD -> Trans-Dodec-2-enoyl-CoA + FADH2  (cytosol)
   Genes: WP_022967904.1 or WP_022968374.1 or WP_022968816.1 or WP_022969012.1 or WP_022969118.1

8. 3-hydroxyacyl-CoA dehydratase (3-hydroxydodecanoyl-CoA), EC 4.2.1.74
   (S)-3-Hydroxydodecanoyl-CoA <-> Trans-Dodec-2-enoyl-CoA + H2O  (cytosol)
   Genes: WP_022968017.1 or WP_022968333.1 or WP_051130357.1

9. Acyl-CoA dehydrogenase (tetradecanoyl-CoA), EC 1.3.99.3
   FAD + Tetradecanoyl-CoA (n-C14:0CoA) <-> FADH2 + Trans-Tetradec-2-enoyl-CoA  (cytosol)
   Genes: WP_022967904.1 or WP_022968374.1 or WP_022968816.1 or WP_022969012.1 or WP_022969118.1

10. 3-cis-2-trans-enoyl-CoA isomerase, EC 5.3.3.8
   Tetradecenoyl-CoA (n-C14:1CoA) <-> Trans-Tetradec-2-enoyl-CoA  (cytosol)
   Genes: WP_022968017.1 or WP_022968282.1 or WP_022968333.1

11. 3-hydroxyacyl-CoA dehydratase (3-hydroxytetradecanoyl-CoA), EC 4.2.1.74
   (S)-3-Hydroxytetradecanoyl-CoA <-> H2O + Trans-Tetradec-2-enoyl-CoA  (cytosol)
   Genes: WP_022968017.1 or WP_022968333.1 or WP_051130357.1

12. Acyl-CoA dehydrogenase (octadecanoyl-CoA)
   FAD + Stearoyl-CoA (n-C18:0CoA) <-> FADH2 + Trans-Octadec-2-enoyl-CoA  (cytosol)
   Genes: WP_022967904.1 or WP_022968374.1 or WP_022968816.1 or WP_022969012.1 or WP_022969118.1

13. 3-cis-2-trans-enoyl-CoA isomerase, EC 5.3.3.8
   Octadecenoyl-CoA (n-C18:1CoA) <-> Trans-Octadec-2-enoyl-CoA  (cytosol)
   Genes: WP_022968017.1 or WP_022968282.1 or WP_022968333.1

14. 3-hydroxyacyl-CoA dehydratase (3-hydroxyoctadecanoyl-CoA), EC 4.2.1.134
   (S)-3-Hydroxyoctadecanoyl-CoA <-> H2O + Trans-Octadec-2-enoyl-CoA  (cytosol)
   Genes: WP_022968017.1 or WP_022968333.1 or WP_051130357.1

15. 3-cis-2-trans-enoyl-CoA isomerase, EC 5.3.3.8
   Hexadecenoyl-CoA (n-C16:1CoA) <-> Trans-Hexadec-2-enoyl-CoA  (cytosol)
   Genes: WP_022968017.1 or WP_022968282.1 or WP_022968333.1

16. Acyl-CoA dehydrogenase (hexadecanoyl-CoA), EC 1.3.99.3
   FAD + Palmitoyl-CoA (n-C16:0CoA) <-> FADH2 + Trans-Hexadec-2-enoyl-CoA  (cytosol)
   Genes: WP_022967904.1 or WP_022968374.1 or WP_022968816.1 or WP_022969012.1 or WP_022969118.1

17. 3-hydroxyacyl-CoA dehydratase (3-hydroxyhexadecanoyl-CoA), EC 4.2.1.74
   (S)-3-Hydroxyhexadecanoyl-CoA <-> H2O + Trans-Hexadec-2-enoyl-CoA  (cytosol)
   Genes: WP_022968017.1 or WP_022968333.1 or WP_051130357.1

18. Acetyl-CoA C-acetyltransferase, EC 2.3.1.9
   2 Acetyl-CoA <-> Acetoacetyl-CoA + CoA  (cytosol)
   Genes: WP_022967755.1 or WP_022968613.1 or WP_022969511.1

19. 3-hydroxyacyl-CoA dehydrogenase (acetoacetyl-CoA), EC 1.1.1.35
   Acetoacetyl-CoA + H+ + NADH <-> (S)-3-Hydroxybutanoyl-CoA + NAD+  (cytosol)
   Genes: WP_051130357.1

20. 3-hydroxyacyl-CoA dehydrogenase (acetoacetyl-CoA), EC 1.1.1.35
   (S)-3-Hydroxybutanoyl-CoA + NAD+ -> Acetoacetyl-CoA + H+ + NADH  (cytosol)
   Genes: WP_022967771.1 or WP_022968282.1 or WP_051130357.1

21. 3-ketoacyl-CoA thiolase, EC 2.3.1.9
   Acetoacetyl-CoA + CoA -> 2 Acetyl-CoA  (cytosol)
   Genes: WP_022967755.1 or WP_022969511.1

22. Acetyl-CoA C-acyltransferase (butanoyl-CoA) (r), EC 2.3.1.9
   Acetyl-CoA + Butanoyl-CoA <-> 3-Oxohexanoyl-CoA + CoA  (cytosol)
   Genes: WP_022967755.1 or WP_022968613.1 or WP_022969511.1

23. 3-hydroxyacyl-CoA dehydrogenase (3-oxohexanoyl-CoA), EC 1.1.1.35
   3-Oxohexanoyl-CoA + H+ + NADH <-> (S)-3-Hydroxyhexanoyl-CoA + NAD+  (cytosol)
   Genes: WP_022968612.1 or WP_051130357.1

24. 3-hydroxyacyl-CoA dehydrogenase (3-oxohexanoyl-CoA), EC 1.1.1.35
   (S)-3-Hydroxyhexanoyl-CoA + NAD+ -> 3-Oxohexanoyl-CoA + H+ + NADH  (cytosol)
   Genes: WP_022967771.1 or WP_022968282.1 or WP_051130357.1

25. Acetyl-CoA C-acyltransferase (hexanoyl-CoA) (r), EC 2.3.1.9
   Acetyl-CoA + Hexanoyl-CoA (n-C6:0CoA) <-> 3-Oxooctanoyl-CoA + CoA  (cytosol)
   Genes: WP_022967755.1 or WP_022968613.1 or WP_022969511.1

26. 3-hydroxyacyl-CoA dehydrogenase (3-oxooctanoyl-CoA), EC 1.1.1.35
   3-Oxooctanoyl-CoA + H+ + NADH <-> (S)-3-Hydroxyoctanoyl-CoA + NAD+  (cytosol)
   Genes: WP_022968612.1 or WP_051130357.1

27. 3-hydroxyacyl-CoA dehydrogenase (3-oxooctanoyl-CoA), EC 1.1.1.35
   (S)-3-Hydroxyoctanoyl-CoA + NAD+ -> 3-Oxooctanoyl-CoA + H+ + NADH  (cytosol)
   Genes: WP_022967771.1 or WP_022968282.1 or WP_051130357.1

28. Acetyl-CoA C-acyltransferase (octanoyl-CoA) (r), EC 2.3.1.9
   Acetyl-CoA + Octanoyl-CoA (n-C8:0CoA) <-> 3-Oxodecanoyl-CoA + CoA  (cytosol)
   Genes: WP_022967755.1 or WP_022968613.1 or WP_022969511.1

29. 3-hydroxyacyl-CoA dehydrogenase (3-oxodecanoyl-CoA), EC 1.1.1.35
   3-Oxodecanoyl-CoA + H+ + NADH <-> (S)-3-Hydroxydecanoyl-CoA + NAD+  (cytosol)
   Genes: WP_022968612.1 or WP_051130357.1

30. 3-hydroxyacyl-CoA dehydratase (3-hydroxydecanoyl-CoA), EC 4.2.1.74
   (S)-3-Hydroxydecanoyl-CoA <-> Trans-Dec-2-enoyl-CoA + H2O  (cytosol)
   Genes: WP_022968017.1 or WP_022968333.1 or WP_051130357.1

31. Acyl-CoA dehydrogenase (decanoyl-CoA), EC 1.3.99.3
   Decanoyl-CoA (n-C10:0CoA) + FAD <-> Trans-Dec-2-enoyl-CoA + FADH2  (cytosol)
   Genes: WP_022967904.1 or WP_022968374.1 or WP_022968816.1 or WP_022969012.1 or WP_022969118.1

32. 3-hydroxyacyl-CoA dehydrogenase (3-oxodecanoyl-CoA), EC 1.1.1.35
   (S)-3-Hydroxydecanoyl-CoA + NAD+ -> 3-Oxodecanoyl-CoA + H+ + NADH  (cytosol)
   Genes: WP_022967771.1 or WP_022968282.1 or WP_051130357.1

33. Acetyl-CoA C-acyltransferase (dodecanoyl-CoA) (r), EC 2.3.1.9
   Acetyl-CoA + Dodecanoyl-CoA (n-C12:0CoA) <-> 3-Oxotetradecanoyl-CoA + CoA  (cytosol)
   Genes: WP_022967755.1 or WP_022968613.1 or WP_022969511.1

34. 3-hydroxyacyl-CoA dehydrogenase (3-oxotetradecanoyl-CoA), EC 1.1.1.35
   3-Oxotetradecanoyl-CoA + H+ + NADH <-> (S)-3-Hydroxytetradecanoyl-CoA + NAD+  (cytosol)
   Genes: WP_022968612.1 or WP_051130357.1

35. 3-hydroxyacyl-CoA dehydrogenase (3-oxotetradecanoyl-CoA), EC 1.1.1.35
   (S)-3-Hydroxytetradecanoyl-CoA + NAD+ -> 3-Oxotetradecanoyl-CoA + H+ + NADH  (cytosol)
   Genes: WP_022967771.1 or WP_022968282.1 or WP_051130357.1

36. Acetyl-CoA C-acyltransferase (tetradecanoyl-CoA) (r), EC 2.3.1.9
   Acetyl-CoA + Tetradecanoyl-CoA (n-C14:0CoA) <-> 3-Oxohexadecanoyl-CoA + CoA  (cytosol)
   Genes: WP_022967755.1 or WP_022968613.1 or WP_022969511.1

37. 3-hydroxyacyl-CoA dehydrogenase (3-oxohexadecanoyl-CoA), EC 1.1.1.35
   3-Oxohexadecanoyl-CoA + H+ + NADH <-> (S)-3-Hydroxyhexadecanoyl-CoA + NAD+  (cytosol)
   Genes: WP_022968612.1 or WP_051130357.1

38. 3-hydroxyacyl-CoA dehydrogenase (3-oxohexadecanoyl-CoA), EC 1.1.1.35
   (S)-3-Hydroxyhexadecanoyl-CoA + NAD+ -> 3-Oxohexadecanoyl-CoA + H+ + NADH  (cytosol)
   Genes: WP_022967771.1 or WP_022968282.1 or WP_051130357.1

39. Acetyl-CoA acyltransferase (hexadecanoyl-CoA), (r)
   3-Oxooctadecanoyl-CoA + CoA <-> Acetyl-CoA + Palmitoyl-CoA (n-C16:0CoA)  (cytosol)
   Genes: WP_022967755.1 or WP_022969511.1

40. Acetyl-CoA carboxylase, EC 6.4.1.2
   Acetyl-CoA + ATP + Bicarbonate -> ADP + H+ + Malonyl-CoA + Phosphate  (cytosol)
   Genes: WP_022968086.1 and WP_022968916.1 and WP_022970399.1 and WP_022970400.1

41. Malonyl-CoA-ACP transacylase, EC 2.3.1.86
   Acyl carrier protein + Malonyl-CoA <-> CoA + Malonyl-[acyl-carrier protein]  (cytosol)
   Genes: WP_022967935.1 or (WP_022967933.1 and WP_022967935.1)

42. Fatty acid biosynthesis (n-C12:0)
   Acetoacetyl-ACP + 14 H+ + 4 Malonyl-[acyl-carrier protein] + 10 NADPH -> 4 Acyl carrier protein + 4 CO2 + Dodecanoyl-ACP (n-C12:0ACP) + 5 H2O + 10 NADP+  (cytosol)
   Genes: (WP_022967932.1 and WP_022967934.1 and WP_022967971.1 and WP_022968079.1) or (WP_022967934.1 and WP_022967971.1 and WP_022968079.1 and WP_022969822.1)

43. Acetyl-CoA ACP transacylase, EC 2.3.1.86
   Acyl carrier protein + Acetyl-CoA <-> Acetyl-ACP + CoA  (cytosol)
   Genes: WP_022967932.1 or WP_022967936.1 or WP_022968493.1 or WP_022969495.1 or WP_022969825.1 or (WP_022967933.1 and WP_022967936.1)

44. Beta-ketoacyl-ACP synthase, EC 2.3.1.86
   Acetyl-ACP + H+ + Malonyl-[acyl-carrier protein] -> Acyl carrier protein + Acetoacetyl-ACP + CO2  (cytosol)
   Genes: WP_022967932.1 or WP_022968493.1 or WP_022969495.1 or WP_022969822.1 or WP_022969825.1

45. Fatty acid biosynthesis (n-C14:0)
   Acetoacetyl-ACP + 17 H+ + 5 Malonyl-[acyl-carrier protein] + 12 NADPH -> 5 Acyl carrier protein + 5 CO2 + 6 H2O + Myristoyl-ACP (n-C14:0ACP) + 12 NADP+  (cytosol)
   Genes: (WP_022967932.1 and WP_022967934.1 and WP_022967971.1 and WP_022968079.1) or (WP_022967934.1 and WP_022967971.1 and WP_022968079.1 and WP_022969822.1)

46. Fatty acid biosynthesis (n-C16:0)
   Acetoacetyl-ACP + 20 H+ + 6 Malonyl-[acyl-carrier protein] + 14 NADPH -> 6 Acyl carrier protein + 6 CO2 + 7 H2O + 14 NADP+ + Palmitoyl-ACP (n-C16:0ACP)  (cytosol)
   Genes: (WP_022967932.1 and WP_022967934.1 and WP_022967971.1 and WP_022968079.1) or (WP_022967934.1 and WP_022967971.1 and WP_022968079.1 and WP_022969822.1)

47. 3-hydroxy-myristoyl-ACP synthesis
   Dodecanoyl-ACP (n-C12:0ACP) + 2 H+ + Malonyl-[acyl-carrier protein] + NADPH -> (R)-3-Hydroxytetradecanoyl-[acyl-carrier protein] + Acyl carrier protein + CO2 + NADP+  (cytosol)
   Genes: (WP_022967932.1 and WP_022967934.1) or (WP_022967934.1 and WP_022969822.1)

48. Beta-ketoacyl-ACP synthase (2), EC 2.3.1.180
   Acetyl-CoA + H+ + Malonyl-[acyl-carrier protein] -> Acetoacetyl-ACP + CO2 + CoA  (cytosol)
   Genes: WP_022967932.1 or WP_022967936.1 or WP_022969495.1 or WP_022969825.1

49. Malonyl-ACP decarboxylase, EC 4.1.1.87
   H+ + Malonyl-[acyl-carrier protein] -> Acetyl-ACP + CO2  (cytosol)
   Genes: WP_022967932.1 or WP_022968493.1 or WP_022969495.1 or WP_022969822.1 or WP_022969825.1

50. Acetyl-CoA C-acyltransferase (decanoyl-CoA) (r), EC 2.3.1.9
   3-Oxododecanoyl-CoA + CoA -> Acetyl-CoA + Decanoyl-CoA (n-C10:0CoA)  (cytosol)
   Genes: WP_022967755.1 or WP_022968613.1 or WP_022969511.1

51. CDP-Diacylglycerol pyrophostatase (Ecoli)
   H2O + 0.02 CDPdiacylglycerol (E coli) -> CMP + 2 H+ + 0.02 Phosphatidate (E.coli)  (cytosol)

52. CDP-Diacylglycerol synthetase (Ecoli)
   CTP + H+ + 0.02 Phosphatidate (E.coli) <-> Diphosphate + 0.02 CDPdiacylglycerol (E coli)  (cytosol)
   Genes: WP_022968074.1

53. 3-hydroxyacyl-CoA dehydrogenase (3-oxododecanoyl-CoA), EC 1.1.1.35
   3-Oxododecanoyl-CoA + H+ + NADH <-> (S)-3-Hydroxydodecanoyl-CoA + NAD+  (cytosol)
   Genes: WP_022968612.1 or WP_051130357.1

54. 3-hydroxyacyl-CoA dehydrogenase (3-oxododecanoyl-CoA), EC 1.1.1.35
   (S)-3-Hydroxydodecanoyl-CoA + NAD+ -> 3-Oxododecanoyl-CoA + H+ + NADH  (cytosol)
   Genes: WP_022967771.1 or WP_022968282.1 or WP_051130357.1

55. 3-hydroxyacyl-CoA dehydrogenase (3-oxooctadecanoyl-CoA), peroxisomal, EC 1.1.1.35
   3-Oxooctadecanoyl-CoA + H+ + NADH <-> (S)-3-Hydroxyoctadecanoyl-CoA + NAD+  (cytosol)
   Genes: WP_051130357.1

56. 3-hydroxyacyl-CoA dehydrogenase (3-oxooctadecanoyl-CoA), EC 1.1.1.35
   (S)-3-Hydroxyoctadecanoyl-CoA + NAD+ -> 3-Oxooctadecanoyl-CoA + H+ + NADH  (cytosol)
   Genes: WP_022968282.1 or WP_051130357.1